A KEGG organism pathway
Organism: Saccharomyces cerevisiae (budding yeast) (Eukaryotes > Fungi > Ascomycetes > Saccharomycetes)

## Interactions and regulation (reference wiring, genes placed by orthology)
SEC13/SEC31 binds SEC23 group (SEC23, SFB3, SEC24, SFB2) and SAR1.
SED4/SEC12 activates SAR1.
ERO1 activates PDI1 group (PDI1, EUG1, MPD1, EPS1).
YET3 binds SSH1 group (SSH1, SEC61, SBH2, SBH1, SSS1).
UBX7/SHP1/UBX2 binds CDC48.
NPL4 binds CDC48 and UFD1.

## Genes
SSA1 (YAL005C): Hsp70 family ATPase SSA1 [K03283]
CNE1 (YAL058W): calnexin [K08054]
SHP1 (YBL058W): protein phosphatase regulator SHP1 [K14012]
SSA3 (YBL075C): Hsp70 family ATPase SSA3 [K03283]
HSP26 (YBR072W): chaperone protein HSP26 [K13993]
UBC4 (YBR082C): E2 ubiquitin-conjugating protein UBC4 [K06689; EC 2.3.2.23]
FES1 (YBR101C): Hsp70 nucleotide exchange factor FES1 [K09562]
SSE2 (YBR169C): adenyl-nucleotide exchange factor SSE2 [K09485]
NPL4 (YBR170C): nuclear protein localization protein 4 [K14015]
DER1 (YBR201W): derlin [K13989]
ROT2 (YBR229C): glucan 1,3-alpha-glucosidase ROT2 [K05546; EC 3.2.1.207]
UBX7 (YBR273C): Ubx7p [K24348]
SSH1 (YBR283C): Ssh1p [K10956]
PDI1 (YCL043C): protein disulfide isomerase PDI1 [K09580; EC 5.3.4.1]
SED4 (YCR067C): GTPase-activating protein SED4 [K14003]
YET3 (YDL072C): Yet3p [K14009]
CDC48 (YDL126C): AAA family ATPase CDC48 [K13525]
CDC53 (YDL132W): cullin CDC53 [K03347]
UFD2 (YDL190C): ubiquitin-ubiquitin ligase UFD2 [K10597; EC 2.3.2.27]
SEC31 (YDL195W): Sec31p [K14005]
SSB1 (YDL229W): Hsp70 family ATPase SSB1 [K03283]
OST4 (YDL232W): olichyl-diphosphooligosaccharide--protein glycotransferase OST4 [K00730]
YOS9 (YDR057W): Yos9p [K10088]
UBC5 (YDR059C): E2 ubiquitin-conjugating protein UBC5 [K06689; EC 2.3.2.23]
SSS1 (YDR086C): translocon subunit SSS1 [K07342]
HSP42 (YDR171W): heat shock protein HSP42 [K13993]
GTB1 (YDR221W): Gtb1p [K08288]
SKP1 (YDR328C): SCF ubiquitin ligase subunit SKP1 [K03094]
DFM1 (YDR411C): Dfm1p [K13989]
EUG1 (YDR518W): protein disulfide isomerase EUG1 [K09580; EC 5.3.4.1]
WBP1 (YEL002C): dolichyl-diphosphooligosaccharide-protein glycotransferase [K12670]
RAD23 (YEL037C): Rad23p [K10839]
SBH2 (YER019C-A): Arf family guanine nucleotide exchange factor SBH2 [K09481]
SBH1 (YER087C-B): Arf family guanine nucleotide exchange factor SBH1 [K09481]
UBC6 (YER100W): E2 ubiquitin-conjugating protein UBC6 [K04554; EC 2.3.2.23]
SSA4 (YER103W): Hsp70 family chaperone SSA4 [K03283]
OTU1 (YFL044C): ubiquitin-specific protease OTU1 [K13719; EC 3.1.2.-]
EMP47 (YFL048C): Emp47p [K10080]
STT3 (YGL022W): dolichyl-diphosphooligosaccharide--protein glycosyltransferase subunit STT3 [K07151; EC 2.4.99.18]
CWH41 (YGL027C): mannosyl-oligosaccharide glucosidase [K01228; EC 3.2.1.106]
OST5 (YGL226C-A): dolichyl-diphosphooligosaccharide--protein glycotransferase subunit [K12691]
UFD1 (YGR048W): polyubiquitin-binding protein UFD1 [K14016]
IRE1 (YHR079C): bifunctional endoribonuclease/protein kinase IRE1 [K08852; EC 2.7.11.1, 3.1.26.-]
SFB3 (YHR098C): Sfb3p [K14007]
EPS1 (YIL005W): protein disulfide isomerase EPS1 [K13996; EC 5.3.4.1]
SNL1 (YIL016W): Snl1p [K14017]
SSM4 (YIL030C): E3 ubiquitin-protein ligase SSM4 [K10661; EC 2.3.2.27]
SEC24 (YIL109C): COPII subunit SEC24 [K14007]
OST1 (YJL002C): dolichyl-diphosphooligosaccharide--protein glycotransferase subunit OST1 [K12666]
KAR2 (YJL034W): Hsp70 family ATPase KAR2 [K09490; EC 5.6.1.10]
JEM1 (YJL073W): Jem1p [K09523]
SUI2 (YJR007W): translation initiation factor eIF2 subunit alpha [K03237]
MNS1 (YJR131W): mannosyl-oligosaccharide 1,2-alpha-mannosidase [K23741; EC 3.2.1.209]
LHS1 (YKL073W): Hsp70 family chaperone LHS1 [K09486]
DOA1 (YKL213C): Doa1p [K14018]
SSA2 (YLL024C): Hsp70 family chaperone SSA2 [K03283]
MNL2 (YLR057W): putative mannosidase MNL2 [K01230; EC 3.2.1.113]
EMP46 (YLR080W): Emp46p [K10080]
XDJ1 (YLR090W): Xdj1p [K09503]
HRD3 (YLR207W): ubiquitin ligase complex subunit HRD3 [K14023]
SEC13 (YLR208W): GTPase-activating protein SEC13 [K14004]
SEC61 (YLR378C): translocon subunit SEC61 [K10956]
UBX2 (YML013W): Ubx2p [K14013]
OST6 (YML019W): dolichyl-diphosphooligosaccharide--protein glycotransferase [K12669]
USA1 (YML029W): Usa1p [K14024]
ERO1 (YML130C): ER oxidoreductin [K10976; EC 1.8.4.-]
UBC7 (YMR022W): E2 ubiquitin-conjugating protein UBC7 [K04555; EC 2.3.2.23]
SWP1 (YMR149W): dolichyl-diphosphooligosaccharide-protein glycotransferase [K12667]
HLJ1 (YMR161W): type I HSP40 co-chaperone HLJ1 [K09518]
HSC82 (YMR186W): Hsp90 family chaperone HSC82 [K04079]
SCJ1 (YMR214W): Scj1p [K14002]
CUE1 (YMR264W): Cue1p [K14022]
DSK2 (YMR276W): ubiquitin domain-containing protein DSK2 [K04523]
SFB2 (YNL049C): COPII subunit SFB2 [K14007]
YDJ1 (YNL064C): type I HSP40 co-chaperone YDJ1 [K09503]
APJ1 (YNL077W): Apj1p [K09503]
SSB2 (YNL209W): Hsp70 family ATPase SSB2 [K03283]
SEC12 (YNR026C): Sar family guanine nucleotide exchange factor SEC12 [K14003]
HRD1 (YOL013C): E3 ubiquitin-protein ligase HRD1 [K10601; EC 2.3.2.27]
SIL1 (YOL031C): Sil1p [K14001]
HRT1 (YOL133W): SCF ubiquitin ligase complex subunit HRT1 [K03868; EC 2.3.2.32]
OST3 (YOR085W): dolichyl-diphosphooligosaccharide--protein glycotransferase OST3 [K12669]
OST2 (YOR103C): dolichyl-diphosphooligosaccharide-protein glycotransferase [K12668]
SEC63 (YOR254C): protein-transporting protein SEC63 [K09540]
MPD1 (YOR288C): protein disulfide isomerase MPD1 [K09584; EC 5.3.4.1]
KRE5 (YOR336W): Kre5p [K11718; EC 2.4.1.-]
SEC62 (YPL094C): Sec63 complex subunit SEC62 [K12275]
PNG1 (YPL096W): peptide-N4-(N-acetyl-beta-glucosaminyl)asparagine amidase [K01456; EC 3.5.1.52]
SSE1 (YPL106C): adenyl-nucleotide exchange factor SSE1 [K09485]
SAR1 (YPL218W): Arf family GTPase SAR1 [K07953; EC 3.6.5.-]
HSP82 (YPL240C): Hsp90 family chaperone HSP82 [K04079]
SEC23 (YPR181C): GTPase-activating protein SEC23 [K14006]

## Compounds on the reference map, across all species
Calcium cation; (Glc)3 (GlcNAc)2 (Man)9 (Asn)1; (Glc)1 (GlcNAc)2 (Man)9 (Asn)1; (GlcNAc)2 (Man)9 (Asn)1; (GlcNAc)2 (Man)5 (Asn)1; (GlcNAc)2 (Man)8 (Asn)1

The pathway described above: Protein processing in endoplasmic reticulum - Saccharomyces cerevisiae (budding yeast)
KEGG pathway sce04141
Class: Genetic Information Processing > Folding, sorting and degradation

The endoplasmic reticulum (ER) is a subcellular organelle where proteins are folded with the help of lumenal chaperones. Newly synthesized peptides enter the ER via the sec61 pore and are glycosylated. Correctly folded proteins are packaged into transport vesicles that shuttle them to the Golgi complex. Misfolded proteins are retained within the ER lumen in complex with molecular chaperones. Proteins that are terminally misfolded bind to BiP and are directed toward degradation through the proteasome in a process called ER-associated degradation (ERAD). Accumulation of misfolded proteins in the ER causes ER stress and activates a signaling pathway called the unfolded protein response (UPR). In certain severe situations, however, the protective mechanisms activated by the UPR are not sufficient to restore normal ER function and cells die by apoptosis.

## Related pathways
N-Glycan biosynthesis; Proteasome; Protein export

## References
Naidoo N. ER and aging-Protein folding and the ER stress response. Ageing Res Rev 8:150-9 (2009) doi:10.1016/j.arr.2009.03.001
Malhotra JD and Kaufman RJ. The endoplasmic reticulum and the unfolded protein response. Semin Cell Dev Biol 18:716-31 (2007) doi:10.1016/j.semcdb.2007.09.003
Maattanen P et al. Protein quality control in the ER: the recognition of misfolded proteins. Semin Cell Dev Biol 21:500-11 (2010) doi:10.1016/j.semcdb.2010.03.006
Stolz A and Wolf DH. Endoplasmic reticulum associated protein degradation: a chaperone assisted journey to hell. Biochim Biophys Acta 1803:694-705 (2010) doi:10.1016/j.bbamcr.2010.02.005
Dejgaard K et al. Organization of the Sec61 translocon, studied by high resolution native electrophoresis. J Proteome Res 9:1763-71 (2010) doi:10.1021/pr900900x
